Carbohydrate metabolism > oligosaccharide metabolism > raffinose alpha-galactosidase
Lolium perenne, MapMan bin assignment (PLAZA 5.0)

Identifier: 3.4.4
Parent bin: Carbohydrate metabolism > oligosaccharide metabolism

Genes assigned to this bin (1):
- V3.Lp_chr1_0G6278
